# Folate biosynthesis - Quatrionicoccus australiensis
KEGG pathway qau00790
Organism: Quatrionicoccus australiensis (Prokaryotes > Bacteria > Betaproteobacteria > Quatrionicoccus)
The steps and any description are KEGG's general ones. This genome's genes are matched to them by orthology.
Class: Metabolism > Metabolism of cofactors and vitamins

[Tetrahydrofolate biosynthesis, GTP => THF (module M00126, complete in this genome)]
1. GTP => Formamidopyrimidine nucleoside triphosphate. GTP + H2O <=> Formamidopyrimidine nucleoside triphosphate (R00428, EC 3.5.4.16). Catalysed by GTP cyclohydrolase IB: KI612_17655, KI612_06265.
2. Formamidopyrimidine nucleoside triphosphate => 2,5-Diaminopyrimidine nucleoside triphosphate. Formamidopyrimidine nucleoside triphosphate + H2O <=> 2,5-Diaminopyrimidine nucleoside triphosphate + Formate (R05046, EC 3.5.4.16). Catalysed by GTP cyclohydrolase IB: KI612_17655, KI612_06265.
3. 2,5-Diaminopyrimidine nucleoside triphosphate <=> 2,5-Diamino-6-(5'-triphosphoryl-3',4'-trihydroxy-2'-oxopentyl)-amino-4-oxopyrimidine (R05048, EC 3.5.4.16). Catalysed by GTP cyclohydrolase IB: KI612_17655, KI612_06265.
4. 2,5-Diamino-6-(5'-triphosphoryl-3',4'-trihydroxy-2'-oxopentyl)-amino-4-oxopyrimidine => 7,8-Dihydroneopterin 3'-triphosphate. 7,8-Dihydroneopterin 3'-triphosphate + H2O <=> 2,5-Diamino-6-(5'-triphosphoryl-3',4'-trihydroxy-2'-oxopentyl)-amino-4-oxopyrimidine (R04639, EC 3.5.4.16). Catalysed by GTP cyclohydrolase IB: KI612_17655, KI612_06265.
5. 7,8-Dihydroneopterin 3'-triphosphate => Dihydroneopterin phosphate. 7,8-Dihydroneopterin 3'-triphosphate + H2O <=> Dihydroneopterin phosphate + Diphosphate (R04638, EC 3.6.1.67). Catalysed by dihydroneopterin triphosphate diphosphatase: nudB (KI612_03560).
6. Dihydroneopterin phosphate => 7,8-Dihydroneopterin. Reaction R04621. No gene is listed for this step.
* Alternative to steps 5-6: 7,8-Dihydroneopterin 3'-triphosphate => 7,8-Dihydroneopterin. 7,8-Dihydroneopterin 3'-triphosphate + 3 H2O <=> 7,8-Dihydroneopterin + 3 Orthophosphate (R04620, EC 3.1.3.1). Catalysed by alkaline phosphatase: KI612_05445.
7. 7,8-Dihydroneopterin => 6-(Hydroxymethyl)-7,8-dihydropterin. 7,8-Dihydroneopterin <=> Glycolaldehyde + 6-(Hydroxymethyl)-7,8-dihydropterin (R03504, EC 4.1.2.25). Catalysed by 7,8-dihydroneopterin aldolase/epimerase/oxygenase: KI612_13480, KI612_17455.
8. 6-(Hydroxymethyl)-7,8-dihydropterin => 6-Hydroxymethyl-7,8-dihydropterin diphosphate. ATP + 6-(Hydroxymethyl)-7,8-dihydropterin <=> AMP + 6-Hydroxymethyl-7,8-dihydropterin diphosphate (R03503, EC 2.7.6.3). Catalysed by 2-amino-4-hydroxy-6-hydroxymethyldihydropteridine diphosphokinase: folK (KI612_05695).
9. From the product of step 7: 6-(Hydroxymethyl)-7,8-dihydropterin => Dihydropteroate. 6-(Hydroxymethyl)-7,8-dihydropterin + 4-Aminobenzoate <=> Dihydropteroate + H2O (R03066, EC 2.5.1.15). Catalysed by dihydropteroate synthase: folP (KI612_15650).
10. From the product of step 8: 6-Hydroxymethyl-7,8-dihydropterin diphosphate => Dihydropteroate. 6-Hydroxymethyl-7,8-dihydropterin diphosphate + 4-Aminobenzoate <=> Diphosphate + Dihydropteroate (R03067, EC 2.5.1.15). Catalysed by dihydropteroate synthase: folP.
11. Dihydropteroate => Dihydrofolate. ATP + Dihydropteroate + L-Glutamate <=> ADP + Orthophosphate + Dihydrofolate (R02237, EC 6.3.2.12, 6.3.2.17). Catalysed by dihydrofolate synthase / folylpolyglutamate synthase: folC (KI612_15855).
12. Dihydrofolate <=> Tetrahydrofolate. Tetrahydrofolate + NAD+ <=> Dihydrofolate + NADH + H+ (R00936, EC 1.5.1.3). Catalysed by dihydrofolate reductase: KI612_13475, KI612_17210. Alternatively: Tetrahydrofolate + NADP+ <=> Dihydrofolate + NADPH + H+ (R00939, EC 1.5.1.3). Catalysed by dihydrofolate reductase: KI612_13475, KI612_17210.

[PreQ1 biosynthesis, GTP => 7-Aminomethyl-7-deazaguanine (module M00988, complete in this genome)]
1. GTP => Formamidopyrimidine nucleoside triphosphate. Reaction R00428 (KI612_17655, KI612_06265), as in step 1 of module M00126.
2. Formamidopyrimidine nucleoside triphosphate => 2,5-Diaminopyrimidine nucleoside triphosphate. Reaction R05046 (KI612_17655, KI612_06265), as in step 2 of module M00126.
3. 2,5-Diaminopyrimidine nucleoside triphosphate => 2,5-Diamino-6-(5'-triphosphoryl-3',4'-trihydroxy-2'-oxopentyl)-amino-4-oxopyrimidine. Reaction R05048 (KI612_17655, KI612_06265), as in step 3 of module M00126.
4. 2,5-Diamino-6-(5'-triphosphoryl-3',4'-trihydroxy-2'-oxopentyl)-amino-4-oxopyrimidine => 7,8-Dihydroneopterin 3'-triphosphate. Reaction R04639 (KI612_17655, KI612_06265), as in step 4 of module M00126.
5. 7,8-Dihydroneopterin 3'-triphosphate => 6-Carboxy-5,6,7,8-tetrahydropterin. 7,8-Dihydroneopterin 3'-triphosphate + H2O <=> 6-Carboxy-5,6,7,8-tetrahydropterin + Acetaldehyde + Triphosphate (R09959, EC 4.1.2.50). Catalysed by 6-pyruvoyltetrahydropterin/6-carboxytetrahydropterin synthase: queD (KI612_15955), KI612_08820.
6. 6-Carboxy-5,6,7,8-tetrahydropterin => 7-Carboxy-7-carbaguanine. 6-Carboxy-5,6,7,8-tetrahydropterin <=> 7-Carboxy-7-carbaguanine + Ammonia (R10002, EC 4.3.99.3). Catalysed by 7-carboxy-7-deazaguanine synthase: queE (KI612_19160).
7. 7-Carboxy-7-carbaguanine => 7-Cyano-7-carbaguanine. 2 ATP + Ammonia + 7-Carboxy-7-carbaguanine <=> 2 AMP + 2 Diphosphate + 7-Cyano-7-carbaguanine (R09978, EC 6.3.4.20). Catalysed by 7-cyano-7-deazaguanine synthase: queC (KI612_19140).
8. 7-Cyano-7-carbaguanine => 7-Aminomethyl-7-carbaguanine. 7-Aminomethyl-7-carbaguanine + 2 NADP+ <=> 7-Cyano-7-carbaguanine + 2 NADPH + 2 H+ (R07605, EC 1.7.1.13). Catalysed by 7-cyano-7-deazaguanine reductase: queF (KI612_12715).

[Molybdenum cofactor biosynthesis, GTP => molybdenum cofactor (module M00880, complete in this genome)]
1. GTP => (8S)-3',8-Cyclo-7,8-dihydroguanosine 5'-triphosphate. GTP + S-Adenosyl-L-methionine + Reduced acceptor <=> (8S)-3',8-Cyclo-7,8-dihydroguanosine 5'-triphosphate + 5'-Deoxyadenosine + L-Methionine + Acceptor (R09394, EC 4.1.99.22). Catalysed by GTP 3',8-cyclase: moaA (KI612_09200).
2. (8S)-3',8-Cyclo-7,8-dihydroguanosine 5'-triphosphate => Precursor Z. (8S)-3',8-Cyclo-7,8-dihydroguanosine 5'-triphosphate + H2O <=> Precursor Z + Diphosphate (R11372, EC 4.6.1.17). Catalysed by cyclic pyranopterin monophosphate synthase: moaC (KI612_06120).
3. Precursor Z => Molybdopterin. Precursor Z + 2 Thiocarboxy-[sulfur-carrier protein] <=> Molybdopterin + 2 Sulfur-carrier protein (R09395, EC 2.8.1.12). Catalysed by molybdopterin synthase catalytic subunit: moaE (KI612_10995).
4. Molybdopterin => Adenylated molybdopterin. ATP + Molybdopterin <=> Diphosphate + Adenylated molybdopterin (R09726, EC 2.7.7.75). Catalysed by molybdopterin adenylyltransferase: mog (KI612_17190).
5. Adenylated molybdopterin => Molybdoenzyme molybdenum cofactor. Adenylated molybdopterin + Molybdate <=> Molybdoenzyme molybdenum cofactor + AMP + H2O (R09735, EC 2.10.1.1). Catalysed by molybdopterin molybdotransferase: KI612_11830.

[Further reactions]
* GTP => 2,5-Diamino-6-(5-phospho-D-ribosylamino)pyrimidin-4(3H)-one. GTP + 4 H2O <=> Formate + 2,5-Diamino-6-(5-phospho-D-ribosylamino)pyrimidin-4(3H)-one + 2 Orthophosphate (R00425, EC 3.5.4.25). Catalysed by 3,4-dihydroxy 2-butanone 4-phosphate synthase / GTP cyclohydrolase II: ribB (KI612_02780).
* 7,8-Dihydroneopterin 3'-triphosphate => 6-Pyruvoyltetrahydropterin. 7,8-Dihydroneopterin 3'-triphosphate <=> 6-Pyruvoyltetrahydropterin + Triphosphate (R04286, EC 4.2.3.12). Catalysed by 6-pyruvoyltetrahydropterin/6-carboxytetrahydropterin synthase: queD, KI612_08820.
* 7,8-Dihydroneopterin => 7,8-Dihydroxanthopterin. 7,8-Dihydroneopterin + Oxygen <=> 7,8-Dihydroxanthopterin + Formate + Glycolaldehyde (R11037, EC 1.13.11.81). Catalysed by 7,8-dihydroneopterin aldolase/epimerase/oxygenase: KI612_13480, KI612_17455.
* 7,8-Dihydroneopterin <=> 7,8-Dihydromonapterin (R11073, EC 5.1.99.8). Catalysed by 7,8-dihydroneopterin aldolase/epimerase/oxygenase: KI612_13480, KI612_17455.
* Dihydrofolate <=> Folate. Dihydrofolate + NAD+ <=> Folate + NADH + H+ (R02235, EC 1.5.1.3). Catalysed by dihydrofolate reductase: KI612_13475, KI612_17210.
* Folate => Tetrahydrofolate. Tetrahydrofolate + 2 NAD+ <=> Folate + 2 NADH + 2 H+ (R00937, EC 1.5.1.3). Catalysed by dihydrofolate reductase: KI612_13475, KI612_17210.
* Tetrahydrofolate <=> THF-L-glutamate. ATP + Tetrahydrofolate + L-Glutamate <=> ADP + Orthophosphate + THF-L-glutamate (R00942, EC 6.3.2.17). Catalysed by dihydrofolate synthase / folylpolyglutamate synthase: folC.
* Folate => Tetrahydrofolate. Tetrahydrofolate + 2 NADP+ <=> Folate + 2 NADPH + 2 H+ (R00940, EC 1.5.1.3). Catalysed by dihydrofolate reductase: KI612_13475, KI612_17210.
* Dihydrofolate <=> Folate. Dihydrofolate + NADP+ <=> Folate + NADPH + H+ (R02236, EC 1.5.1.3). Catalysed by dihydrofolate reductase: KI612_13475, KI612_17210.
* 7,8-Dihydrobiopterin => Tetrahydrobiopterin. Tetrahydrobiopterin + NADP+ <=> 7,8-Dihydrobiopterin + NADPH + H+ (R11765, EC 1.5.1.3). Catalysed by dihydrofolate reductase: KI612_13475, KI612_17210.
* Molybdoenzyme molybdenum cofactor => Guanylyl molybdenum cofactor. Molybdoenzyme molybdenum cofactor + GTP <=> Guanylyl molybdenum cofactor + Diphosphate (R11581, EC 2.7.7.77). Catalysed by molybdenum cofactor guanylyltransferase: mobA (KI612_02005).
* Molybdoenzyme molybdenum cofactor => Cytidylyl molybdenum cofactor. Molybdoenzyme molybdenum cofactor + CTP <=> Cytidylyl molybdenum cofactor + Diphosphate (R11582, EC 2.7.7.76). Catalysed by molybdenum cofactor cytidylyltransferase: KI612_11380.
* Chorismate => 4-Amino-4-deoxychorismate. Chorismate + L-Glutamine <=> 4-Amino-4-deoxychorismate + L-Glutamate (R01716, EC 2.6.1.85). Catalysed by para-aminobenzoate synthetase / 4-amino-4-deoxychorismate lyase: pabB (KI612_06135).
* 4-Amino-4-deoxychorismate => 4-Aminobenzoate. 4-Amino-4-deoxychorismate <=> 4-Aminobenzoate + Pyruvate (R05553, EC 4.1.3.38). Catalysed by para-aminobenzoate synthetase / 4-amino-4-deoxychorismate lyase: pabB.
* THF-polyglutamate <=> THF-polyglutamate. ATP + THF-polyglutamate(n) + L-Glutamate <=> ADP + Orthophosphate + THF-polyglutamate(n+1) (R04241, EC 6.3.2.17). Catalysed by dihydrofolate synthase / folylpolyglutamate synthase: folC.

[Modules complete in this genome]
* Tetrahydrofolate biosynthesis, GTP => THF (M00126)
* Molybdenum cofactor biosynthesis, GTP => molybdenum cofactor (M00880)
* PreQ1 biosynthesis, GTP => 7-Aminomethyl-7-deazaguanine (M00988)
